Organism: Iodidimonas nitroreducens. Proteins placed by automatic annotation (unreviewed entries).

Member: ferredoxin:protochlorophyllide reductase (ATP-dependent) (EC 1.3.7.7). Genes: bchB (JCM17846_19000, A0A5A7N7Z9), bchL (JCM17846_18970, A0A5A7N9C2)
  chlorophyllide a + oxidized 2[4Fe-4S]-[ferredoxin] + 2 ADP + 2 phosphate = protochlorophyllide a + reduced 2[4Fe-4S]-[ferredoxin] + 2 ATP + 2 H2O [RHEA:28202]

Pathway: bacteriochlorophyll biosynthesis (light-independent) (porphyrin-containing compound metabolism) in Iodidimonas nitroreducens.
